Polypeptide chain elongation in Flavobacterium stagni

Class: Protein biosynthesis. Proteins placed by automatic annotation (unreviewed entries).

Other members. Genes: efp (EQG61_06810, A0A4Q1K931)
